coniferin metabolism

Organism: Oryza glaberrima
Source: OglaberrimaCyc enzyme list, placed on PMN pathways by enzyme name (computationally predicted pathway/genome database)

Identifier: PWY-116
Pathway class: Lignin Biosynthesis; Phenylpropanoid Derivative Degradation
Evidence in the reference record: experimental
References: PMID 11042211, 10973093, 5593877, 4731963, 11430981, 15907484, 11960740, 14503002, 10430877, 14709025, 15986215, 7765617, 7724669, 10412914, 27355, 10853, 6210530, 15144378

Summary (from the reference record of this pathway):
General background: Glucosyltransferases as one subclass of glycosyltransferases are involved in the glucosylation of a broad variety of secondary plant metabolites, amongst them monolignols involved in the metabolic sequence of lignin biosynthesis. Modifying enzymes such as the multigene family of glucosyltransferases contribute to the plasticity of metabolism where corresponding products are either involved in a particular biosynthetic route or may act as gateways into different metabolic pathways [PMID 11042211] [PMID 10973093]. The presence and significance to lignification of glucosylated cinnamyl alcohols in the cambium of woody plants were emphasized several decades ago by Freudenberg [PMID 5593877]. Although glucosyltransferases in general may cover a broad substrate spectrum it has been demonstrated that certain glucosyltransferases exhibit a rather strict specificity towards their substrates [PMID 4731963] [PMID 11430981] [PMID 15907484]. Extensive research has revised the view about how the metabolic sequence for lignin formation proceeds in plants. It appears that the interconversion of lignin precursors may occur at varied points along the lignification pathway, along a preferred metabolic route, but most probably not at the phenylpropanoid acid stage [PMID 11960740] [PMID 14503002]. Furthermore, the ratio of guaiacyl to syringyl units can be modified at the level of CoA esters, cinnamyl aldehydes [PMID 10430877], cinnamyl alcohols [PMID 14709025] and monolignol glucosides. However, it is still a matter of debate whether and to what extent monomeric alcohol and aldehyde glucosides are involved in the in vivo lignin biosynthesis [PMID 11430981] [PMID 15986215] and more research is needed to address this issue. The CAGT activity obtained from seasonal harvests of cambium and developing xylem appeared synchronously with resumption of cambial cell-division activity and is, as its product coniferin, completely undetectable in dormant tissues. This link between cambial and enzymatic activity still remains to be demonstrated for the enzymatic counterpart of this pathway, the coniferin specific β-glucosidase [PMID 7765617] [PMID 7724669] [PMID 10412914] which liberates the aglycones and makes them available for the final assembly of lignin. The turnover of coniferin in pine seedlings has been measured with a half life in the order of 60 to 120 hr, but a quantitative correlation between coniferin turnover and lignification could not be established [PMID 27355]. Coniferin accumulation appears to be under hormonal control. The metabolization of exogenous coniferin in dependence on hormone supplements has been demonstrated in cell cultures of Pinus strobus cambium. A combination of auxin-cytokinin in the media quickly abolished exogenous applied coniferin whereas the control experiment (auxin and cytokinin alone) had no such effect. It was discussed that a defined ratio of auxin to cytokinin promotes coniferin hydrolysis as demonstrated in various plant tissues and that the varying ratio of this plant hormones throughout the cambial region may be the regulative principle for the observed spatial and temporal phenomenon of accumulation or disappearance of coniferin. Proof for the significance of exogenous and endogenous signals on the biosynthesis of phenylpropanoids and their derivatives is also the recently published accumulation of coniferin and syringin upon light induction in roots of Arabidopsis thaliana [PMID 15144378]. The reported coniferin accumulation is the result of a high-irradiance response (HIR) demonstrating the involvement of primary photoreceptors such as phytochrome and cryptochrome. About the pathway: The most prominent monolignol glucoside accumulating in a variety of plants is the 4-O-β-D-glucopyranoside of trans-coniferyl alcohol, i.e. coniferin. The enzyme catalyzing the formation of coniferin has been purified from different plant sources [PMID 10853] and appears to be most active in developing xylem of gymnosperms [PMID 6210530] [PMID 11430981]. The UDPG:coniferyl alcohol glucosyltransferase (CAGT) also glucosylates sinapyl alcohol with high efficiency in pine cambium and cell cultures of Forsythia and Rosa spec. [PMID 10853]. In addition, coniferyl and sinapyl aldehydes have been converted with comparable catalytic efficiency [PMID 6210530] [PMID 11430981] [PMID 10853] (monolignol glucosides biosynthesis). The coniferin specific β-glucosidase (and isomers thereof) was isolated from the differentiating xylem of pines and characterized with regard to biochemical and molecular features [PMID 7765617] [PMID 7724669] [PMID 10412914]. The β-glucosidase specifically acts on coniferin and syringin and has been shown to be exclusively localized to the differentiating xylem [PMID 7724669] supporting a potential role of the enzyme in the lignification process. The in vitro finding that coniferylaldehyde glucoside can be enzymatically derive from coniferin and that the aldehyde glucoside can be deglucosylated to yield coniferylaldehyde suggest an alternative pathway for coniferin to enter the monolignol biosynthetic route [PMID 15986215].

Steps:
1. UDP-α-D-glucose + coniferyl alcohol => H+ + coniferin + UDP (EC 2.4.1.111; 2.4.1.111-RXN)
   enzyme: coniferyl alcohol glucosyltransferase, encoded by ORGLA03G0078600, ORGLA01G0193600, ORGLA01G0193700, ORGLA01G0172900
   follows step 2
2. H2O + coniferin => coniferyl alcohol + D-glucopyranose (EC 3.2.1.126; CONIFERIN-BETA-GLUCOSIDASE-RXN)
   no enzyme is linked to this step in the database

Genes (4): ORGLA03G0078600, ORGLA01G0193600, ORGLA01G0193700, ORGLA01G0172900
